A KEGG organism pathway
Organism: Flavobacterium cyclinae (Prokaryotes > Bacteria > Bacteroidota > Flavobacterium)
The steps and any description are KEGG's general ones. This genome's genes are matched to them by orthology.

Reaction sequence 1 (genes listed for only part of it)
1. GTP => 2,5-Diamino-6-(5-phospho-D-ribosylamino)pyrimidin-4(3H)-one. GTP + 4 H2O <=> Formate + 2,5-Diamino-6-(5-phospho-D-ribosylamino)pyrimidin-4(3H)-one + 2 Orthophosphate (R00425, EC 3.5.4.25). Catalysed by 3,4-dihydroxy 2-butanone 4-phosphate synthase / GTP cyclohydrolase II: ribB (LOS86_08650).
2. 2,5-Diamino-6-(5-phospho-D-ribosylamino)pyrimidin-4(3H)-one => 5-Amino-6-(5'-phosphoribosylamino)uracil. 2,5-Diamino-6-(5-phospho-D-ribosylamino)pyrimidin-4(3H)-one + H2O <=> 5-Amino-6-(5'-phosphoribosylamino)uracil + Ammonia (R03459, EC 3.5.4.26). Catalysed by diaminohydroxyphosphoribosylaminopyrimidine deaminase / 5-amino-6-(5-phosphoribosylamino)uracil reductase: ribD (LOS86_03945).
3. 5-Amino-6-(5'-phosphoribosylamino)uracil => 5-Amino-6-(5'-phospho-D-ribitylamino)uracil. 5-Amino-6-(5'-phospho-D-ribitylamino)uracil + NADP+ <=> 5-Amino-6-(5'-phosphoribosylamino)uracil + NADPH + H+ (R03458, EC 1.1.1.193). Catalysed by diaminohydroxyphosphoribosylaminopyrimidine deaminase / 5-amino-6-(5-phosphoribosylamino)uracil reductase: ribD.
4. 5-Amino-6-(5'-phospho-D-ribitylamino)uracil => 5-Amino-6-(1-D-ribitylamino)uracil. Reaction R07280. No gene is listed for this step.
5. New starting compound: D-Ribulose 5-phosphate => L-3,4-Dihydroxybutan-2-one 4-phosphate. D-Ribulose 5-phosphate <=> L-3,4-Dihydroxybutan-2-one 4-phosphate + Formate (R07281, EC 4.1.99.12). Catalysed by 3,4-dihydroxy 2-butanone 4-phosphate synthase / GTP cyclohydrolase II: ribB.
6. 5-Amino-6-(1-D-ribitylamino)uracil + L-3,4-Dihydroxybutan-2-one 4-phosphate => 6,7-Dimethyl-8-(D-ribityl)lumazine. 5-Amino-6-(1-D-ribitylamino)uracil + L-3,4-Dihydroxybutan-2-one 4-phosphate <=> 6,7-Dimethyl-8-(D-ribityl)lumazine + 2 H2O + Orthophosphate (R04457, EC 2.5.1.78). Catalysed by 6,7-dimethyl-8-ribityllumazine synthase: ribH (LOS86_03725).
7. 6,7-Dimethyl-8-(D-ribityl)lumazine => Riboflavin. 2 6,7-Dimethyl-8-(D-ribityl)lumazine <=> Riboflavin + 5-Amino-6-(1-D-ribitylamino)uracil (R00066, EC 2.5.1.9). Catalysed by riboflavin synthase: LOS86_13035.
8. Riboflavin => FMN. ATP + Riboflavin <=> ADP + FMN (R00549, EC 2.7.1.26). Catalysed by riboflavin kinase / FMN adenylyltransferase: LOS86_13100.
9. FMN => FAD. ATP + FMN <=> Diphosphate + FAD (R00161, EC 2.7.7.2). Catalysed by riboflavin kinase / FMN adenylyltransferase: LOS86_13100.

The pathway described above: Riboflavin metabolism - Flavobacterium cyclinae
KEGG pathway fcc00740
Class: Metabolism > Metabolism of cofactors and vitamins
